Organism: Arabidopsis thaliana
Source: MapMan bin assignment (Mercator4 X4, Ensembl Plants 39)

Cys-linked S-acylation (1):
AT2G14255

Glycophosphatidylinositol (GPI)-anchor addition (20):
- AT3G01380 (sulfatase and phosphatidylinositolglycan class N domain-containing protein)
- SETH2 (UDP-Glycosyltransferase superfamily protein)
- AT3G58130 (N-acetylglucosaminylphosphatidylinositol de-N-acetylase family protein)
- AT5G19130 (GPI transamidase component family protein / Gaa1-like family protein)
- AT1G16040 (phosphatidylinositol-glycan biosynthesis class F-like protein)
- AT3G57170 (N-acetylglucosaminyl transferase component family protein / Gpi1 family protein)
- AT2G39445 (Phosphatidylinositol N-acetylglucosaminyltransferase, GPI19/PIG-P subunit)
- AT3G07140 (GPI transamidase component Gpi16 subunit family protein)
- AT3G07180 (GPI transamidase component PIG-S-like protein)
- AT4G35530 (phosphatidylinositolglycan-like protein)
- AT2G27340 (N-acetylglucosaminylphosphatidylinositol de-N-acetylase family protein)
- AT1G11880 (transferases, transferring hexosyl groups)
- AT5G46850 (phosphatidylinositol-glycan biosynthesis class X-like protein)
- AT1G12730 (GPI transamidase subunit PIG-U)
- AT5G17250 (Alkaline-phosphatase-like family protein)
- AT1G63110 (GPI transamidase subunit PIG-U)
- AT1G61280 (Phosphatidylinositol N-acetylglucosaminyltransferase, GPI19/PIG-P subunit)
- AT5G14850 (Alg9-like mannosyltransferase family)
- PNT1 (mannosyltransferase family protein)
- AT1G08750 (Peptidase C13 family)

MapMan bin: Protein modification > lipidation
Identifier: 18.7
Parent bin: Protein modification
Child terms with annotated genes: Protein modification > lipidation > Cys-linked S-acylation (1); Protein modification > lipidation > Glycophosphatidylinositol (GPI)-anchor addition (20)
